MapMan bin: RNA processing > organelle machinery > RNA modification > C-to-U RNA editing > PPR-type RNA editing factor activities > RNA editing factor (MEF1)
Species: Triticum dicoccoides
Database: MapMan bin assignment (PLAZA 5.0)
Identifier: 16.11.3.3.4.3
Parent bin: RNA processing > organelle machinery > RNA modification > C-to-U RNA editing > PPR-type RNA editing factor activities

Genes assigned to this bin (2):
- TRIDC3BG039490
- LOC119268515 (putative pentatricopeptide repeat-containing protein At5g52630)
